Tricarboxylic acid cycle in Pandoraea morbifera

Class: Carbohydrate metabolism. Proteins placed by automatic annotation (unreviewed entries).

Sub-pathway: isocitrate from oxaloacetate
Step 1 of 2: citrate synthase (unknown stereospecificity) (EC 2.3.3.16); citrate (Si)-synthase (EC 2.3.3.1). Genes: PMO31116_02620 (A0A5E4VGG1)
  oxaloacetate + acetyl-CoA + H2O = citrate + CoA + H(+) [RHEA:16845]
Step 1 of 2: citrate synthase (unknown stereospecificity) (EC 2.3.3.16); citrate (Si)-synthase (EC 2.3.3.1); 2-methylcitrate synthase (EC 2.3.3.5). Genes: PMO31116_02790 (A0A5E4VR74)
  oxaloacetate + acetyl-CoA + H2O = citrate + CoA + H(+) [RHEA:16845]
  propanoyl-CoA + oxaloacetate + H2O = (2S,3S)-2-methylcitrate + CoA + H(+) [RHEA:23780]
Step 2 of 2: aconitate hydratase (EC 4.2.1.3); 2-methylisocitrate dehydratase (EC 4.2.1.99). Genes: acnA (PMO31116_02611, A0A5E4VGT8), PMO31116_02850 (A0A5E4VWJ4)
  citrate = D-threo-isocitrate [RHEA:10336]
  (2S,3R)-3-hydroxybutane-1,2,3-tricarboxylate = 2-methyl-cis-aconitate + H2O [RHEA:17941]

Sub-pathway: succinate from succinyl-CoA (ligase route)
Step 1 of 1: succinate--CoA ligase (ADP-forming) (EC 6.2.1.5); succinate--CoA ligase (GDP-forming) (EC 6.2.1.4). Genes: sucC (PMO31116_01817, A0A5E4U585), sucD (PMO31116_01816, A0A5E4U5X0)
  succinate + ATP + CoA = succinyl-CoA + ADP + phosphate [RHEA:17661]
  GTP + succinate + CoA = succinyl-CoA + GDP + phosphate [RHEA:22120]

Sub-pathway: fumarate from succinate (eukaryal route)
Step 1 of 1: succinate dehydrogenase (EC 1.3.5.1). Genes: sdhA (PMO31116_02617, A0A5E4VID4)
  a quinone + succinate = fumarate + a quinol [RHEA:40523]

Sub-pathway: (S)-malate from fumarate
Step 1 of 1: fumarate hydratase (EC 4.2.1.2). Genes: fumC (PMO31116_01631, A0A5E4TY26)
  (S)-malate = fumarate + H2O [RHEA:12460]

Not placed at a step:
Other members. Genes: PMO31116_00124 (A0A5E4RFZ2), PMO31116_02616 (A0A5E4VFZ0), prpC_1 (PMO31116_03830, A0A5E4XG42)
